D-ribose degradation in Tuber borchii

Class: Carbohydrate metabolism. Proteins placed by automatic annotation (unreviewed entries).

Sub-pathway: D-ribose 5-phosphate from beta-D-ribopyranose
Step 2 of 2: ribokinase (EC 2.7.1.15). Genes: B9Z19DRAFT_1139155 (A0A2T6Z9P6)
  D-ribose + ATP = D-ribose 5-phosphate + ADP + H(+) [RHEA:13697]
